AGORA2 Neisseria bacilliformis ATCC BAA 1200: Alanine and aspartate metabolism
Organism: Neisseria bacilliformis ATCC BAA 1200
6 reactions and 5 genes.
Reactions are grouped by the subsystem they have in other AGORA2 strains.

reaction | equation | compartment | EC | gene rule | PMID
ALAR: Alanine Racemase | L-alanine <=> D-alanine | cytoplasm | 5.1.1.1 | HMPREF9123_RS04980 | -
ALAALA: D-alanine--D-alanine ligase (EC 6.3.2.4) | 2 D-alanine + ATP => ADP + D-Alanyl-D-alanine + H+ + phosphate | cytoplasm | 6.3.2.4 | - | -
ARGSS: Argininosuccinate Synthase | L-aspartate + ATP + L-citrulline => AMP + N(omega)-(L-Arginino)succinate + H+ + Diphosphate | cytoplasm | 6.3.4.5 | HMPREF9123_RS03400 | -
ARGSL: Argininosuccinate Lyase | N(omega)-(L-Arginino)succinate <=> L-arginine + Fumarate | cytoplasm | 4.3.2.1 | HMPREF9123_RS05790 | -
ASPT: L-aspartase | L-aspartate => Fumarate + Ammonium | cytoplasm | 4.3.1.1 | HMPREF9123_RS02135 | -
ASPTA: Aspartate Transaminase | 2-Oxoglutarate + L-aspartate <=> L-glutamate + Oxaloacetate | cytoplasm | 2.6.1.1 | HMPREF9123_RS08885 | -

Genes: HMPREF9123_RS04980, HMPREF9123_RS05790, HMPREF9123_RS03400, HMPREF9123_RS02135, HMPREF9123_RS08885